Biosynthesis of ansamycins in Ashbya gossypii (strain ATCC 10895 / CBS 109.51 / FGSC 9923 / NRRL Y-1056)
Subsystem of Path2Models BMID000000141771, a genome-scale metabolic model of Ashbya gossypii (strain ATCC 10895 / CBS 109.51 / FGSC 9923 / NRRL Y-1056). It holds 1 reaction and 1 gene.
The model assigns no subsystems; reactions are grouped by the KEGG pathway of their KEGG reaction, so a group may be only a fragment of its pathway. Arrows are two-way because the pipeline did not curate directions.

1. sedoheptulose-7-phosphate:D-glyceraldehyde-3-phosphate glycolaldehydetransferase (MNXR60191_i), EC 2.2.1.-, 2.2.1.1
   sedoheptulose 7-phosphate(2-) + 1-deoxy-1-imino-D-erythrose 4-phosphate <-> 3-amino-3-deoxy-D-fructose 6-phosphate + D-ribose 5-phosphate  (intracellular)
   Genes: TKL1 [AGOS_ADL366W]